L-histidine biosynthesis in Indolivaga alginatilytica

Class: Amino-acid biosynthesis. Proteins placed by automatic annotation (unreviewed entries).

Sub-pathway: L-histidine from 5-phospho-alpha-D-ribose 1-diphosphate
Step 1 of 9: ATP phosphoribosyltransferase (EC 2.4.2.17). Genes: hisG (CLV62_112110, A0A2V3PQJ2)
  1-(5-phospho-beta-D-ribosyl)-ATP + diphosphate = 5-phospho-alpha-D-ribose 1-diphosphate + ATP [RHEA:18473]
Step 3 of 9: phosphoribosyl-AMP cyclohydrolase (EC 3.5.4.19); phosphoribosyl-ATP diphosphatase (EC 3.6.1.31). Genes: hisI (CLV62_11059, A0A2V3PR33)
  1-(5-phospho-beta-D-ribosyl)-5'-AMP + H2O = 1-(5-phospho-beta-D-ribosyl)-5-[(5-phospho-beta-D-ribosylamino)methylideneamino]imidazole-4-carboxamide [RHEA:20049]
  1-(5-phospho-beta-D-ribosyl)-ATP + H2O = 1-(5-phospho-beta-D-ribosyl)-5'-AMP + diphosphate + H(+) [RHEA:22828]
Step 4 of 9: 1-(5-phosphoribosyl)-5-[(5-phosphoribosylamino)methylideneamino]imidazole-4-carboxamide isomerase (EC 5.3.1.16). Genes: hisA (CLV62_11061, A0A2V3PRN7)
  1-(5-phospho-beta-D-ribosyl)-5-[(5-phospho-beta-D-ribosylamino)methylideneamino]imidazole-4-carboxamide = 5-[(5-phospho-1-deoxy-D-ribulos-1-ylimino)methylamino]-1-(5-phospho-beta-D-ribosyl)imidazole-4-carboxamide [RHEA:15469]
Step 5 of 9: imidazole glycerol-phosphate synthase (EC 4.3.2.10). Genes: hisF (CLV62_11060, A0A2V3PNP5)
  5-[(5-phospho-1-deoxy-D-ribulos-1-ylimino)methylamino]-1-(5-phospho-beta-D-ribosyl)imidazole-4-carboxamide + L-glutamine = D-erythro-1-(imidazol-4-yl)glycerol 3-phosphate + 5-amino-1-(5-phospho-beta-D-ribosyl)imidazole-4-carboxamide + L-glutamate + H(+) [RHEA:24793]
Step 5 of 9: imidazole glycerol-phosphate synthase (EC 4.3.2.10); glutaminase (EC 3.5.1.2). Genes: hisH (CLV62_11062, A0A2V3PPJ2)
  5-[(5-phospho-1-deoxy-D-ribulos-1-ylimino)methylamino]-1-(5-phospho-beta-D-ribosyl)imidazole-4-carboxamide + L-glutamine = D-erythro-1-(imidazol-4-yl)glycerol 3-phosphate + 5-amino-1-(5-phospho-beta-D-ribosyl)imidazole-4-carboxamide + L-glutamate + H(+) [RHEA:24793]
  L-glutamine + H2O = L-glutamate + NH4(+) [RHEA:15889]
Step 6 of 9: imidazoleglycerol-phosphate dehydratase (EC 4.2.1.19); histidinol-phosphatase (EC 3.1.3.15). Genes: hisB (CLV62_112119, A0A2V3PVQ0)
  D-erythro-1-(imidazol-4-yl)glycerol 3-phosphate = 3-(imidazol-4-yl)-2-oxopropyl phosphate + H2O [RHEA:11040]
  L-histidinol phosphate + H2O = L-histidinol + phosphate [RHEA:14465]
Step 7 of 9: histidinol-phosphate transaminase (EC 2.6.1.9). Genes: hisC (CLV62_112117, A0A2V3PNE7)
  L-histidinol phosphate + 2-oxoglutarate = 3-(imidazol-4-yl)-2-oxopropyl phosphate + L-glutamate [RHEA:23744]
Step 9 of 9: histidinol dehydrogenase (EC 1.1.1.23). Genes: hisD (CLV62_112113, A0A2V3PP26)
  L-histidinol + 2 NAD(+) + H2O = L-histidine + 2 NADH + 3 H(+) [RHEA:20641]
